Selenocysteinyl-tRNA(Sec) biosynthesis in Motilibacter peucedani

Class: Aminoacyl-tRNA biosynthesis. Proteins placed by automatic annotation (unreviewed entries).

Sub-pathway: L-seryl-tRNA(Sec) from L-serine and tRNA(Sec)
Step 1 of 1: serine--tRNA ligase (EC 6.1.1.11). Genes: serS (CLV35_0705, A0A420XUF1)
  tRNA(Ser) + L-serine + ATP = L-seryl-tRNA(Ser) + AMP + diphosphate + H(+) [RHEA:12292]
  tRNA(Sec) + L-serine + ATP = L-seryl-tRNA(Sec) + AMP + diphosphate + H(+) [RHEA:42580]

Sub-pathway: selenocysteinyl-tRNA(Sec) from L-seryl-tRNA(Sec) (bacterial route)
Step 1 of 1: L-seryl-tRNA(Sec) selenium transferase (EC 2.9.1.1). Genes: selA (CLV35_0955, A0A420XUL3)
  L-seryl-tRNA(Sec) + selenophosphate + H(+) = L-selenocysteinyl-tRNA(Sec) + phosphate [RHEA:22728]
